Organism: Amborella trichopoda
Source: MapMan bin assignment (PLAZA 5.0)

Genes assigned to this bin (2):
- ATR0709G044
- ATR1125G107

MapMan bin: Photosynthesis > calvin cycle > ribulose-1,5-bisphosphat carboxylase/oxygenase (RuBisCo) activity > RuBisCo heterodimer > small subunit
Identifier: 1.2.1.1.2
Parent bin: Photosynthesis > calvin cycle > ribulose-1,5-bisphosphat carboxylase/oxygenase (RuBisCo) activity > RuBisCo heterodimer
